Amino acid metabolism > biosynthesis > aspartate family > asparagine
Micromonas commoda, MapMan bin assignment (PLAZA 5.0)

Identifier: 4.1.2.1
Parent bin: Amino acid metabolism > biosynthesis > aspartate family
Child terms with annotated genes: Amino acid metabolism > biosynthesis > aspartate family > asparagine > glutamine-dependent asparagine synthetase (2); Amino acid metabolism > biosynthesis > aspartate family > asparagine > omega-amidase (1)

Amino acid metabolism > biosynthesis > aspartate family > asparagine > glutamine-dependent asparagine synthetase (2):
- MCO01G357
- MCO07G176

Amino acid metabolism > biosynthesis > aspartate family > asparagine > omega-amidase (1):
MCO05G194
